Organism: Vigna radiata

Inferred computationally, by protein orthology, from the curated rice pathway; names of forms and residue numbers follow that pathway's proteins.

Steps (the source gives no order):

1. D-ononitol+galactinol->D-galactosylononitol+myo-inositol
D-ononitol + galactinol → D-galactosylononitol + myo-inositol
Compartment: cytosol
Where:
  galactinol = alpha-D-galactosyl-(1->3)-1D-myo-inositol

2. D-pinitol+galactinol->galactopinitol A+myo-inositol
D-pinitol + galactinol → galactopinitol A + myo-inositol
Compartment: cytosol
Catalyst: galactosyltransferase family, hexosyltransferase activity (EC 2.4.1)
Where:
  galactosyltransferase family = any of LOC106765191, Homologues of galactosyltransferase (LOC_OS02G35870.1), Homologues of galactosyltransferase family protein (LOC_OS08G03670.1)
  Homologues of galactosyltransferase (LOC_OS02G35870.1) = any of LOC106763908, LOC106763955, LOC106762722
  Homologues of galactosyltransferase family protein (LOC_OS08G03670.1) = any of Vradi10g09450, LOC106768634

Members (6): LOC106762722, LOC106763908, LOC106763955, LOC106765191, LOC106768634, Vradi10g09450

These steps make up the pathway: Galactosylcyclitol biosynthesis
Plant Reactome R-VRA-1119341; GO: carbohydrate derivative biosynthetic process (GO:1901137)

Part of: Secondary metabolism